Glycerol degradation via glycerol kinase pathway in Colletotrichum orbiculare MAFF 240422

Class: Polyol metabolism. Proteins placed by automatic annotation (unreviewed entries).

Other members. Genes: glpK-1 (Cob_v009391, N4V510), glpK-0 (Cob_v010097, A0A484FF43)
